Ribosome 50S subunit in Amedibacterium intestinale 9CBEGH2

Genome GCF_010537335.1 (Erysipelotrichia); 31 of 33 orthologous groups present.

- RplA, Ribosomal protein L1 (COG0081): A9CBEGH2_RS11460 (WP_115715805.1, 228 aa)
- RplB, Ribosomal protein L2 (COG0090): A9CBEGH2_RS11535 (WP_118276570.1, 277 aa)
- RplC, Ribosomal protein L3 (COG0087): A9CBEGH2_RS11520 (WP_115715795.1, 227 aa)
- RplD, Ribosomal protein L4 (COG0088): A9CBEGH2_RS11525 (WP_118276571.1, 209 aa)
- RplE, Ribosomal protein L5 (COG0094): A9CBEGH2_RS11580 (WP_115715783.1, 179 aa)
- RplF, Ribosomal protein L6P/L9E (COG0097): A9CBEGH2_RS11595 (WP_115715781.1, 181 aa)
- RplI, Ribosomal protein L9 (COG0359): A9CBEGH2_RS07875 (WP_118276549.1, 149 aa)
- RplJ, Ribosomal protein L10 (COG0244): A9CBEGH2_RS11465 (WP_115715804.1, 169 aa)
- RplK, Ribosomal protein L11 (COG0080): A9CBEGH2_RS11455 (WP_118276574.1, 138 aa)
- RplL, Ribosomal protein L7/L12 (COG0222): A9CBEGH2_RS11470 (WP_115715803.1, 122 aa)
- RplM, Ribosomal protein L13 (COG0102): A9CBEGH2_RS07700 (WP_115716691.1, 145 aa)
- RplN, Ribosomal protein L14 (COG0093): A9CBEGH2_RS11570 (WP_115715785.1, 122 aa)
- RplO, Ribosomal protein L15 (COG0200): A9CBEGH2_RS11610 (WP_115715778.1, 146 aa)
- RplP, Ribosomal protein L16/L10AE (COG0197): A9CBEGH2_RS11555 (WP_115715788.1, 138 aa)
- RplQ, Ribosomal protein L17 (COG0203): A9CBEGH2_RS11655 (WP_115715769.1, 121 aa)
- RplR, Ribosomal protein L18 (COG0256): A9CBEGH2_RS11600 (WP_115715780.1, 118 aa)
- RplS, Ribosomal protein L19 (COG0335): A9CBEGH2_RS04575 (WP_115715001.1, 115 aa)
- RplT, Ribosomal protein L20 (COG0292): A9CBEGH2_RS00890 (WP_115714411.1, 120 aa)
- RplU, Ribosomal protein L21 (COG0261): A9CBEGH2_RS02790 (WP_115714701.1, 103 aa)
- RplV, Ribosomal protein L22 (COG0091): A9CBEGH2_RS11545 (WP_115715790.1, 111 aa)
- RplW, Ribosomal protein L23 (COG0089): A9CBEGH2_RS11530 (WP_115715793.1, 98 aa)
- RplX, Ribosomal protein L24 (COG0198): A9CBEGH2_RS11575 (WP_115715784.1, 107 aa)
- RpmA, Ribosomal protein L27 (COG0211): A9CBEGH2_RS02800 (WP_115714703.1, 94 aa)
- RpmB, Ribosomal protein L28 (COG0227): A9CBEGH2_RS05830 (WP_115715304.1, 63 aa)
- RpmC, Ribosomal protein L29 (COG0255): A9CBEGH2_RS11560 (WP_115715787.1, 66 aa)
- RpmE, Ribosomal protein L31 (COG0254): A9CBEGH2_RS08905 (WP_115716428.1, 67 aa)
- RpmF, Ribosomal protein L32 (COG0333): A9CBEGH2_RS02885 (WP_115714721.1, 56 aa)
- RpmG, Ribosomal protein L33 (COG0267): A9CBEGH2_RS03300 (WP_002609076.1, 49 aa), A9CBEGH2_RS07550 (WP_115716717.1, 49 aa)
- RpmH, Ribosomal protein L34 (COG0230): A9CBEGH2_RS09910 (WP_008977969.1, 44 aa)
- RpmI, Ribosomal protein L35 (COG0291): A9CBEGH2_RS00885 (WP_115714410.1, 64 aa)
- RpmJ, Ribosomal protein L36 (COG0257): A9CBEGH2_RS11635 (WP_115715773.1, 38 aa)
Not found in this genome: RplY (COG1825), RpmD (COG1841)
